MapMan bin: Vesicle trafficking > endocytic trafficking > ESCRT-mediated sorting > ESCRT-I complex > component VPS28
Species: Glycine max
Database: MapMan bin assignment (MapMan store resource 533)
Identifier: 22.3.1.1.2
Parent bin: Vesicle trafficking > endocytic trafficking > ESCRT-mediated sorting > ESCRT-I complex

Genes assigned to this bin (2):
- LOC100814037 (vacuolar protein sorting-associated protein 28 homolog 2)
- LOC100500366 (vacuolar protein sorting-associated protein 28 homolog 2)
